Organism: Ectothiorhodospira haloalkaliphila. Proteins placed by automatic annotation (unreviewed entries).

Member: UDP-3-O-(3-hydroxymyristoyl)glucosamine N-acyltransferase (EC 2.3.1.191). Genes: lpxD (M911_05375, W8KT09)
  a UDP-3-O-[(3R)-3-hydroxyacyl]-alpha-D-glucosamine + a (3R)-hydroxyacyl-[ACP] = a UDP-2-N,3-O-bis[(3R)-3-hydroxyacyl]-alpha-D-glucosamine + holo-[ACP] + H(+) [RHEA:53836]

Pathway: LPS lipid A biosynthesis (bacterial outer membrane biogenesis) in Ectothiorhodospira haloalkaliphila.
